# Enterobacter cloacae complex sp. FDA-CDC-AR_0164

Carbohydrate-active enzymes of this genome, by CAZy family (locus or protein name [GenBank protein]).
Taxonomy ID: 2077136
Lineage: cellular organisms; Bacteria; Pseudomonadati; Pseudomonadota; Gammaproteobacteria; Enterobacterales; Enterobacteriaceae; Enterobacter; Enterobacter cloacae complex; unclassified Enterobacter cloacae complex
Glycoside Hydrolases (GH) in 75 proteins; GlycosylTransferases (GT) in 45 proteins; Polysaccharide Lyases (PL) in 1 proteins; Carbohydrate Esterases (CE) in 6 proteins; Carbohydrate-Binding Modules (CBM) in 14 proteins

GH1 (7): AM410_11565 [AWC85036.1]; AM410_06535 [AWC84100.1]; AM410_12235 [AWC85166.1]; AM410_11725 [AWC87360.1]; AM410_23460 [AWC87221.1]; AM410_11385 [AWC85002.1]; AM410_13495 [AWC85392.1]
GH2 (1): AM410_01820 (LacZ) [AWC83231.1]
GH3 (3): AM410_14925 [AWC85652.1]; AM410_21050 [AWC86769.1]; AM410_21735 [AWC86901.1]
GH4 (3): AM410_06700 [AWC84130.1]; AM410_13280 [AWC85352.1]; AM410_21280 [AWC86813.1]
GH5 (1): AM410_04170 [AWC83668.1]
GH5+CBM35 (1): AM410_11560 [AWC85035.1]
GH8 (2): AM410_08055 [AWC84375.1]; AM410_08015 [AWC84367.1]
GH13 (6): AM410_16205 [AWC85882.1]; AM410_05985 [AWC83998.1]; AM410_18430 [AWC86281.1]; AM410_19180 (TreY) [AWC86421.1]; AM410_19630 [AWC86503.1]; AM410_04445 (TreC) [AWC83715.1]
GH18 (1): AM410_21445 [AWC86845.1]
GH18+CBM5+CBM5 (1): AM410_23090 [AWC87151.1]
GH19+CBM73 (1): AM410_23080 [AWC87149.1]
GH20 (1): AM410_04425 [AWC83712.1]
GH23 (5): AM410_17085 [AWC86046.1]; AM410_03665 [AWC83573.1]; AM410_23085 [AWC87150.1]; AM410_13145 [AWC85325.1]; AM410_11060 [AWC84942.1]
GH23+CBM50+CBM50 (1): AM410_02650 [AWC83383.1]
GH24 (4): AM410_01430 [AWC83158.1]; AM410_08120 (fragment) [AWC84388.1]; AM410_15665 [AWC85783.1]; AM410_10295 [AWC84801.1]
GH26 (1): AM410_21585 [AWC86872.1]
GH31 (3): AM410_07145 [AWC84212.1]; AM410_06385 [AWC84073.1]; AM410_23435 [AWC87216.1]
GH32 (3): AM410_04220 [AWC83677.1]; AM410_04230 [AWC83679.1]; AM410_19035 [AWC86397.1]
GH36 (2): AM410_09935 [AWC84732.1]; AM410_07250 [AWC84233.1]
GH37 (2): AM410_08135 (TreF) [AWC84391.1]; AM410_17105 (TreA) [AWC86050.1]
GH38 (2): AM410_00120 [AWC82928.1]; AM410_04465 [AWC83719.1]
GH42 (1): AM410_22295 [AWC87005.1]
GH43 (1): AM410_03125 [AWC83467.1]
GH43+CBM91 (1): AM410_04355 [AWC83699.1]
GH53 (1): AM410_22300 [AWC87006.1]
GH65 (1): AM410_18465 [AWC86287.1]
GH73 (2): AM410_05975 [AWC83997.1]; AM410_21875 (FlgJ) [AWC86927.1]
GH77 (1): AM410_08620 [AWC84486.1]
GH88 (1): AM410_10815 [AWC84895.1]
GH102 (1): AM410_11860 [AWC85091.1]
GH103 (1): AM410_12315 [AWC85180.1]
GH105 (1): AM410_16645 [AWC85963.1]
GH127 (1): AM410_06055 [AWC84012.1]
GH154 (1): AM410_10805 [AWC84893.1]
GH186 (2): AM410_22035 (MdoG) [AWC87438.1]; AM410_19560 (MdoD) [AWC86489.1]
GHnc (2): AM410_06670 [AWC84124.1]; AM410_21785 [AWC86910.1]
GT1 (1): AM410_17790 [AWC86162.1]
GT2 (12): AM410_06190 [AWC84039.1]; AM410_08315 [AWC84426.1]; AM410_08240 [AWC84411.1]; AM410_15220 (WcaA) [AWC85705.1]; AM410_06270 [AWC84054.1]; AM410_17780 [AWC86160.1]; AM410_15240 (WcaE) [AWC85709.1]; AM410_22030 [AWC86957.1]; AM410_15335 [AWC85728.1]; AM410_06260 [AWC84052.1]; AM410_10965 (PgaC) [AWC84924.1]; AM410_08045 (BcsA) [AWC84373.1]
GT4 (5): AM410_15265 (WcaI) [AWC85714.1]; AM410_06255 [AWC84051.1]; AM410_15340 [AWC85729.1]; AM410_06250 [AWC84050.1]; AM410_15295 (WcaL) [AWC85720.1]
GT5 (1): AM410_08580 [AWC84478.1]
GT9 (5): AM410_06195 [AWC87334.1]; AM410_06220 [AWC84044.1]; AM410_21490 [AWC86854.1]; AM410_06245 (RfaQ) [AWC84049.1]; AM410_06215 [AWC84043.1]
GT19 (1): AM410_02800 [AWC83405.1]
GT20 (1): AM410_16525 [AWC85940.1]
GT26 (1): AM410_07705 [AWC84315.1]
GT28 (1): AM410_03225 (MurG) [AWC83487.1]
GT30 (1): AM410_06265 [AWC84053.1]
GT35 (2): AM410_08585 [AWC84479.1]; AM410_08615 [AWC84485.1]
GT41 (1): AM410_16235 [AWC85888.1]
GT51 (4): AM410_02955 (MrcB) [AWC83436.1]; AM410_09615 [AWC84671.1]; AM410_08725 [AWC84505.1]; AM410_13295 [AWC85355.1]
GT56 (1): AM410_07695 [AWC84313.1]
GT73 (1): AM410_06230 [AWC84046.1]
GT83 (1): AM410_08255 [AWC84414.1]
GT119 (2): AM410_03230 [AWC83488.1]; AM410_00470 [AWC82983.1]
GT120 (1): AM410_07700 [AWC84314.1]
GT121 (1): AM410_06235 [AWC84047.1]
GTnc (2): AM410_15230 (WcaC) [AWC85707.1]; AM410_01405 [AWC83153.1]
PL22 (1): AM410_11650 [AWC85053.1]
CE4 (1): AM410_22380 (PuuE) [AWC87022.1]
CE4+GH153 (1): AM410_10970 [AWC84925.1]
CE8 (1): AM410_23755 [AWC87277.1]
CE9 (2): AM410_00320 [AWC82963.1]; AM410_09960 (NagA) [AWC84737.1]
CE11 (1): AM410_03195 (LpxC) [AWC83481.1]
CBM34+GH13 (1): AM410_02135 [AWC83290.1]
CBM48+GH13 (4): AM410_08570 [AWC84476.1]; AM410_19175 (TreZ) [AWC86420.1]; AM410_08565 [AWC84475.1]; AM410_19185 (GlgX) [AWC86422.1]
CBM50 (4): AM410_11450 [AWC85015.1]; AM410_12100 [AWC85139.1]; AM410_01145 [AWC87310.1]; AM410_16740 [AWC85982.1]